Organism: Dentipellis fragilis. Proteins placed by automatic annotation (unreviewed entries).

Other members. Genes: EVG20_g4651 (A0A4Y9YVX3)

Pathway: IMP biosynthesis via salvage pathway (purine metabolism) in Dentipellis fragilis.
